glucose and glucose-1-phosphate degradation

Organism: Brachypodium distachyon
Source: BrachyCyc Gramene table (computationally predicted pathway/genome database)

Reactions in order:
1. H2O + α-D-glucopyranose 1-phosphate => phosphate + D-glucopyranose (EC 3.1.3.10; GLUCOSE-1-PHOSPHAT-RXN; location: periplasm (sensu Gram-negative Bacteria), cytosol)
   no enzyme is linked to this step in the database
2. a ubiquinone [inner membrane (sensu Gram-negative Bacteria)] + D-glucopyranose [out] => a ubiquinol [inner membrane (sensu Gram-negative Bacteria)] + D-glucono-1,5-lactone [out] (EC 1.1.5.2; RXN0-6373; location: inner membrane (sensu Gram-negative Bacteria))
   no enzyme is linked to this step in the database
3. D-glucono-1,5-lactone + H2O => H+ + D-gluconate (EC 3.1.1.17; GLUCONOLACT-RXN; spontaneous)
4. D-glucopyranose + ATP => D-glucopyranose 6-phosphate + ADP + H+ (EC 2.7.1.1, 2.7.1.2; GLUCOKIN-RXN)
   enzyme: hexokinase activity, encoded by BRADI2G19400, BRADI2G60450, BRADI2G27150, BRADI5G01836, BRADI2G48547, BRADI2G18877, BRADI2G33380, BRADI2G49460
   enzyme: phosphotransferase activity, alcohol group as acceptor, encoded by BRADI4G43820
   follows step 1
5. α-D-glucopyranose 1-phosphate <=> D-glucopyranose 6-phosphate (EC 5.4.2.2; PHOSPHOGLUCMUT-RXN)
   enzyme: intramolecular transferase activity, phosphotransferases, encoded by BRADI3G22930, BRADI1G11440
   enzyme: phosphoacetylglucosamine mutase activity, encoded by BRADI1G54610

Genes (12): BRADI2G19400, BRADI2G60450, BRADI4G43820, BRADI2G27150, BRADI5G01836, BRADI2G48547, BRADI2G18877, BRADI2G33380, BRADI2G49460, BRADI3G22930, BRADI1G11440, BRADI1G54610

Identifier: GLUCOSE1PMETAB-PWY
Pathway class: Sugar Degradation
Linked pathways: α-D-glucopyranose 1-phosphate -> glycogen degradation I -> galactose degradation I (Leloir pathway)
Evidence in the reference record: experimental

Summary (from the reference record of this pathway):
General Background

It is well known that Escherichia coli can use glucose as a sole source of carbon and energy. The D isomer of glucose is widely found in nature and the β-D-glucopyranose anomer is predominant in aqueous solution [Franks87]. Exogenous β-D-glucopyranose enters the cell through outer membrane porins and is then actively transported into the cell via the inner membrane phosphotransferase system (PTS) which transforms it into β-D-glucose 6-phosphate as it crosses the cell membrane. β-D-glucose 6-phosphate is also produced biosynthetically during gluconeogenesis. β-D-glucose 6-phosphate is one of the basic precursor metabolites for biosynthetic pathways. It is also a substrate for the central degradative pathways glycolysis and the pentose phosphate cycle.

Escherichia coli can also grow on exogenously supplied glucose-1-phosphate (minimal medium containing glucose 1-phosphate) as sole carbon source [PMID 1648777]. Endogenous α-D-glucopyranose 1-phosphate is an intermediate in the metabolism of glycogen and D-galactose. It is a building block for the sugar nucleotide UDP-α-D-glucose, which is used in some biosynthetic pathways. Reviewed by Mayer, C. and W. Boos in [ECOSAL] (see below).

About This Pathway

The dashed line connecting D-glucose with β-D-glucopyranose is meant to show that the pathway is possible, but incompletely defined. The anomeric form (α or β) of the D-glucose product of EC 3.1.3.10 is not specified by the EC and it was not found in the literature for the indicated phosphatases. However, if α-D-glucopyranose is produced, it may either spontaneously convert to β-D-glucopyranose, or Escherichia coli aldose-1-epimerase (mutarotase, EC 5.1.3.3) could convert it to β-D-glucopyranose [PMID 7966338] and in [PMID 4711601].

Substrates β-D-glucopyranose and α-D-glucopyranose 1-phosphate may be derived from exogenous sources, or endogenously produced, as indicated by the input pathway links. In general, the ability to utilize sugars and their modes of utilization are strain-dependent in Escherichia coli.

Exogenous β-D-glucopyranose uptake via the PTS curbs the utilization of other exogenous sugars, which is known as the glucose effect. This effect is lost if β-D-glucopyranose becomes limiting. Under these conditions β-D-glucopyranose can also enter the cell without phosphorylation, via outer membrane porins and the Mgl ABC transporter (not shown).

Endogenous β-D-glucopyranose can be produced by pathways for the degradation of glucose-containing disaccharides such as maltose (see pathway glycogen degradation I) α,α-trehalose, α-lactose and melibiose, as shown in the pathway links. In contrast to exogenous β-D-glucopyranose which is phosphorylated by the PTS, endogenous β-D-glucopyranose is phosphorylated by glucokinase before entering central metabolism, as shown in the pathway links (in [PMID 9023215]). More recently, a role for glucokinase and glucose in a complex regulatory mechanism for maltose utilization involving Glk, MalT, Mlc and PtsG has been proposed [PMID 19028900].

It is possible that high levels of β-D-glucopyranose could accumulate inside the cell under certain conditions. It has been shown that the maltose acetyltransferase product of gene maa efficiently acetylates both maltose and β-D-glucopyranose (not shown). Evidence suggests that acetylation could be a detoxification mechanism in which acetylated β-D-glucopyranose diffuses from the cell [PMID 7012137, 1856235].

There is evidence that β-D-glucopyranose can be oxidized to D-glucono-1,5-lactone (glucono-δ-lactone) by inner membrane glucose dehydrogenase. However, the fate of the D-glucono-1,5-lactone remains unclear. It has been reported that membrane vesicles from glucose-grown Escherichia coli oxidized glucose to gluconate in the presence of pyrroloquinoline quinone, a cofactor for glucose dehydrogenase [PMID 3926746]. A gluconolactonase (EC 3.1.1.17) has been partially characterized in Escherichia coli, but its D-gluconate product was not specifically identified [PMID 4625870] and no gene encoding this enzyme has been identified. D-gluconate can be degraded by a glucose utilization pathway that was described early [PMID 14882337], as shown in the pathway link. In addition, more recent work suggested possible excretion of D-gluconate although this compound was not specifically identified [PMID 20215780].

α-D-glucopyranose 1-phosphate is reversibly converted by phosphoglucomutase to α-D-glucose 6-phosphate. α-D-glucopyranose 1-phosphate is used in glycogen biosynthesis (see glycogen biosynthesis I (from ADP-D-Glucose)) and is produced during glycogen degradation (see glycogen degradation I). α-D-glucose 6-phosphate may spontaneously convert to β-D-glucose 6-phosphate in the physiological pH range [PMID 14275652]. In addition, a glucose-6-phosphate 1-epimerase had been identified in Escherichia coli ATCC 9637 that could catalyze this production of β-D-glucose 6-phosphate.

Several phosphatases may catalyze the production of D-glucose (anomeric form unspecified) from α-D-glucopyranose 1-phosphate. The product of gene agp is a periplasmic enzyme that scavenges glucose and allows Escherichia coli to grow with glucose-1-phosphate as sole carbon source [PMID 1648777] and in [PMID 12782623].

Reviewed in Mayer, C. and W. Boos (2005) "Hexose/Pentose and Hexitol/Pentitol Metabolism." EcoSal module 3.4.1 [ECOSAL].
